Organism: Evtepia gabavorous. Proteins placed by automatic annotation (unreviewed entries).

Member: glycerol-3-phosphate dehydrogenase [NAD(P)(+)] (EC 1.1.1.94); glycerol-3-phosphate dehydrogenase (NAD(+)) (EC 1.1.1.8). Genes: gpsA (DV520_09945, A0A3E2B1T2)
  sn-glycerol 3-phosphate + NAD(+) = dihydroxyacetone phosphate + NADH + H(+) [RHEA:11092]
  sn-glycerol 3-phosphate + NADP(+) = dihydroxyacetone phosphate + NADPH + H(+) [RHEA:11096]

Pathway: glycerophospholipid metabolism (membrane lipid metabolism) in Evtepia gabavorous.
